A KEGG organism pathway
Organism: Pseudomonas rhodesiae (Prokaryotes > Bacteria > other Gammaproteobacteria > Pseudomonas)
Genes are placed on KEGG's reference pathway by orthology. The organism may not use every step.

## Reactions
  Palmitoyl-CoA => Hexadecanoic acid. Palmitoyl-CoA + H2O <=> CoA + Hexadecanoic acid (R01274, EC 3.1.2.2, 3.1.2.20, 3.1.2.-). Catalysed by acyl-CoA thioesterase I: HRH33_09380; acyl-CoA thioesterase II: tesB (HRH33_23400); acyl-CoA thioesterase: HRH33_00460.
  Stearoyl-CoA => Oleoyl-CoA. Stearoyl-CoA + 2 Ferrocytochrome b5 + Oxygen + 2 H+ <=> Oleoyl-CoA + 2 Ferricytochrome b5 + 2 H2O (R02222, EC 1.14.19.1). Catalysed by stearoyl-CoA desaturase (Delta-9 desaturase): HRH33_01880.
  Palmitoyl-CoA => Palmitoleoyl-CoA. Palmitoyl-CoA + 2 Ferrocytochrome b5 + Oxygen + 2 H+ <=> Palmitoleoyl-CoA + 2 Ferricytochrome b5 + 2 H2O (R12173, EC 1.14.19.1). Catalysed by stearoyl-CoA desaturase (Delta-9 desaturase): HRH33_01880.

This pathway is Biosynthesis of unsaturated fatty acids - Pseudomonas rhodesiae.
KEGG pathway prx01040
Class: Metabolism > Lipid metabolism
